# Lipid metabolism > glycerolipid biosynthesis > phosphatidylethanolamine > mitochondrial phosphatidylserine decarboxylation pathway > phosphatidylserine decarboxylase

Organism: Eragrostis curvula
Source: MapMan bin assignment (PLAZA 5.0)

Genes assigned to this bin (1):
- EJB05_08349

Identifier: 5.2.4.3.3
Parent bin: Lipid metabolism > glycerolipid biosynthesis > phosphatidylethanolamine > mitochondrial phosphatidylserine decarboxylation pathway
